Glycolysis in Echinicola vietnamensis DSM 17526

Genome GCF_000325705.1 (Bacteroidota); 11 of 18 orthologous groups present.

- Pgi, Glucose-6-phosphate isomerase (COG0166; EC 5.3.1.9): ECHVI_RS19620 (WP_041740057.1, 547 aa)
  alpha-D-glucose 6-phosphate = beta-D-fructose 6-phosphate
- PfkA, 6-phosphofructokinase, ATP- or PPi-dependent (COG0205; EC 2.7.1.11;EC 2.7.1.90): ECHVI_RS11335 (WP_015266130.1, 324 aa), ECHVI_RS11595 (WP_015266184.1, 328 aa), ECHVI_RS15400 (WP_015266938.1, 323 aa)
  beta-D-fructose 6-phosphate + ATP = beta-D-fructose 1,6-bisphosphate + ADP + H(+); beta-D-fructose 6-phosphate + diphosphate = beta-D-fructose 1,6-bisphosphate + phosphate + H(+)
- RbsK, 6-phosphofructokinase, ribokinase family (COG0524; EC 2.7.1.11): ECHVI_RS00765 (WP_015264021.1, 314 aa), ECHVI_RS02710 (WP_015264405.1, 335 aa), ECHVI_RS13675 (WP_015266595.1, 295 aa), ECHVI_RS17665 (WP_015267391.1, 331 aa)
  beta-D-fructose 6-phosphate + ATP = beta-D-fructose 1,6-bisphosphate + ADP + H(+)
- Fba, Fructose bisphosphate aldolase, class II (COG0191; EC 4.1.2.13): ECHVI_RS00760 (WP_015264020.1, 274 aa), ECHVI_RS13900 (WP_015266640.1, 353 aa)
  beta-D-fructose 1,6-bisphosphate = D-glyceraldehyde 3-phosphate + dihydroxyacetone phosphate
- FbaB, Fructose bisphosphate aldolase, class IA (COG1830; EC 4.1.2.13): ECHVI_RS15390 (WP_015266937.1, 353 aa)
  beta-D-fructose 1,6-bisphosphate = D-glyceraldehyde 3-phosphate + dihydroxyacetone phosphate
- TpiA, Triosephosphate isomerase (COG0149; EC 5.3.1.1): ECHVI_RS05825 (WP_015265031.1, 253 aa)
  D-glyceraldehyde 3-phosphate = dihydroxyacetone phosphate
- GapA, Glyceraldehyde-3-phosphate dehydrogenase (COG0057; EC 1.2.1.12): ECHVI_RS14380 (WP_015266736.1, 335 aa), ECHVI_RS14775 (WP_015266819.1, 335 aa), ECHVI_RS15385 (WP_015266936.1, 337 aa)
  D-glyceraldehyde 3-phosphate + phosphate + NAD(+) = (2R)-3-phospho-glyceroyl phosphate + NADH + H(+)
- Pgk, 3-phosphoglycerate kinase (COG0126; EC 2.7.2.3): ECHVI_RS01655 (WP_015264195.1, 399 aa)
  (2R)-3-phosphoglycerate + ATP = (2R)-3-phospho-glyceroyl phosphate + ADP
- GpmI, Phosphoglycerate mutase, BPG-independent (COG0696; EC 5.4.2.12): ECHVI_RS04080 (WP_041738301.1, 507 aa)
  (2R)-2-phosphoglycerate = (2R)-3-phosphoglycerate
- Eno, Enolase (COG0148; EC 4.2.1.11): ECHVI_RS01100 (WP_015264088.1, 425 aa)
  (2R)-2-phosphoglycerate = phosphoenolpyruvate + H2O
- PykF, Pyruvate kinase (COG0469; EC 2.7.1.40): ECHVI_RS11295 (WP_015266122.1, 478 aa)
  pyruvate + ATP = phosphoenolpyruvate + ADP + H(+)
Not found in this genome: Glk (COG0837), Hxk (COG5026), OxdD (COG2140), Pfk2 (COG4809), Fba1 (COG3588), GpmA (COG0588), ApgM (COG3635)
